A KEGG organism pathway
Organism: Cobetia sp. AM6 (Prokaryotes > Bacteria > other Gammaproteobacteria > Cobetia)
Genes are placed on KEGG's reference pathway by orthology. The organism may not use every step.

Reaction sequence 1
1) Acetyl-[acyl-carrier protein] + Malonyl-[acyl-carrier protein] => Acetoacetyl-[acp]. Acetyl-[acyl-carrier protein] + Malonyl-[acyl-carrier protein] <=> Acetoacetyl-[acp] + CO2 + Acyl-carrier protein (R04355, EC 2.3.1.179, 2.3.1.41). Catalysed by 3-oxoacyl-[acyl-carrier-protein] synthase I: CLAM6_27500, fabB (CLAM6_33200); 3-oxoacyl-[acyl-carrier-protein] synthase II: fabF_1 (CLAM6_08940), fabF_2 (CLAM6_27530).
2) Acetoacetyl-[acp] <=> (3R)-3-Hydroxybutanoyl-[acyl-carrier protein]. (3R)-3-Hydroxybutanoyl-[acyl-carrier protein] + NADP+ <=> Acetoacetyl-[acp] + NADPH + H+ (R04533, EC 1.1.1.100). Catalysed by 3-oxoacyl-[acyl-carrier protein] reductase: CLAM6_08410, fabG (CLAM6_08920), CLAM6_20720, speA_2 (CLAM6_27190), CLAM6_27520.
3) (3R)-3-Hydroxybutanoyl-[acyl-carrier protein] <=> But-2-enoyl-[acyl-carrier protein]. (3R)-3-Hydroxybutanoyl-[acyl-carrier protein] <=> But-2-enoyl-[acyl-carrier protein] + H2O (R04428, EC 4.2.1.59). Catalysed by 3-hydroxyacyl-[acyl-carrier protein] dehydratase / trans-2-decenoyl-[acyl-carrier protein] isomerase: fabA (CLAM6_33190); 3-hydroxyacyl-[acyl-carrier-protein] dehydratase: fabZ (CLAM6_31490).
4) But-2-enoyl-[acyl-carrier protein] <=> Butyryl-[acp]. Butyryl-[acp] + NAD+ <=> But-2-enoyl-[acyl-carrier protein] + NADH + H+ (R04429, EC 1.3.1.9). Catalysed by enoyl-[acyl-carrier protein] reductase I: CLAM6_20120; enoyl-[acyl-carrier protein] reductase / trans-2-enoyl-CoA reductase (NAD+): fabV (CLAM6_29160). Alternatively: Butyryl-[acp] + NADP+ <=> But-2-enoyl-[acyl-carrier protein] + NADPH + H+ (R04430, EC 1.3.1.10). Catalysed by enoyl-[acyl-carrier protein] reductase I: CLAM6_20120.
5) Butyryl-[acp] + Malonyl-[acyl-carrier protein] => 3-Oxohexanoyl-[acp]. Butyryl-[acp] + Malonyl-[acyl-carrier protein] <=> 3-Oxohexanoyl-[acp] + CO2 + Acyl-carrier protein (R04952, EC 2.3.1.179, 2.3.1.41). Catalysed by 3-oxoacyl-[acyl-carrier-protein] synthase I: CLAM6_27500, fabB; 3-oxoacyl-[acyl-carrier-protein] synthase II: fabF_1, fabF_2.
6) 3-Oxohexanoyl-[acp] <=> (3R)-3-Hydroxyhexanoyl-[acyl-carrier protein]. (3R)-3-Hydroxyhexanoyl-[acyl-carrier protein] + NADP+ <=> 3-Oxohexanoyl-[acp] + NADPH + H+ (R04953, EC 1.1.1.100). Catalysed by 3-oxoacyl-[acyl-carrier protein] reductase: CLAM6_08410, fabG, CLAM6_20720, speA_2, CLAM6_27520.
7) (3R)-3-Hydroxyhexanoyl-[acyl-carrier protein] <=> trans-Hex-2-enoyl-[acp]. (3R)-3-Hydroxyhexanoyl-[acyl-carrier protein] <=> trans-Hex-2-enoyl-[acp] + H2O (R04954, EC 4.2.1.59). Catalysed by 3-hydroxyacyl-[acyl-carrier protein] dehydratase / trans-2-decenoyl-[acyl-carrier protein] isomerase: fabA; 3-hydroxyacyl-[acyl-carrier-protein] dehydratase: fabZ.
8) trans-Hex-2-enoyl-[acp] <=> Hexanoyl-[acp]. Hexanoyl-[acp] + NAD+ <=> trans-Hex-2-enoyl-[acp] + NADH + H+ (R04955, EC 1.3.1.9). Catalysed by enoyl-[acyl-carrier protein] reductase I: CLAM6_20120; enoyl-[acyl-carrier protein] reductase / trans-2-enoyl-CoA reductase (NAD+): fabV. Alternatively: Hexanoyl-[acp] + NADP+ <=> trans-Hex-2-enoyl-[acp] + NADPH + H+ (R04956, EC 1.3.1.10). Catalysed by enoyl-[acyl-carrier protein] reductase I: CLAM6_20120.
9) Hexanoyl-[acp] + Malonyl-[acyl-carrier protein] => 3-Oxooctanoyl-[acp]. Hexanoyl-[acp] + Malonyl-[acyl-carrier protein] <=> 3-Oxooctanoyl-[acp] + CO2 + Acyl-carrier protein (R04957, EC 2.3.1.179, 2.3.1.41). Catalysed by 3-oxoacyl-[acyl-carrier-protein] synthase I: CLAM6_27500, fabB; 3-oxoacyl-[acyl-carrier-protein] synthase II: fabF_1, fabF_2.
10) 3-Oxooctanoyl-[acp] <=> (3R)-3-Hydroxyoctanoyl-[acyl-carrier protein]. (3R)-3-Hydroxyoctanoyl-[acyl-carrier protein] + NADP+ <=> 3-Oxooctanoyl-[acp] + NADPH + H+ (R04536, EC 1.1.1.100). Catalysed by 3-oxoacyl-[acyl-carrier protein] reductase: CLAM6_08410, fabG, CLAM6_20720, speA_2, CLAM6_27520.
11) (3R)-3-Hydroxyoctanoyl-[acyl-carrier protein] <=> trans-Oct-2-enoyl-[acp]. (3R)-3-Hydroxyoctanoyl-[acyl-carrier protein] <=> trans-Oct-2-enoyl-[acp] + H2O (R04537, EC 4.2.1.59). Catalysed by 3-hydroxyacyl-[acyl-carrier protein] dehydratase / trans-2-decenoyl-[acyl-carrier protein] isomerase: fabA; 3-hydroxyacyl-[acyl-carrier-protein] dehydratase: fabZ.
12) trans-Oct-2-enoyl-[acp] <=> Octanoyl-[acp]. Octanoyl-[acp] + NAD+ <=> trans-Oct-2-enoyl-[acp] + NADH + H+ (R04958, EC 1.3.1.9). Catalysed by enoyl-[acyl-carrier protein] reductase I: CLAM6_20120; enoyl-[acyl-carrier protein] reductase / trans-2-enoyl-CoA reductase (NAD+): fabV. Alternatively: Octanoyl-[acp] + NADP+ <=> trans-Oct-2-enoyl-[acp] + NADPH + H+ (R04959, EC 1.3.1.10). Catalysed by enoyl-[acyl-carrier protein] reductase I: CLAM6_20120.
13) Octanoyl-[acp] + Malonyl-[acyl-carrier protein] => 3-Oxodecanoyl-[acp]. Octanoyl-[acp] + Malonyl-[acyl-carrier protein] <=> 3-Oxodecanoyl-[acp] + CO2 + Acyl-carrier protein (R04960, EC 2.3.1.179, 2.3.1.41). Catalysed by 3-oxoacyl-[acyl-carrier-protein] synthase I: CLAM6_27500, fabB; 3-oxoacyl-[acyl-carrier-protein] synthase II: fabF_1, fabF_2.
14) 3-Oxodecanoyl-[acp] <=> (3R)-3-Hydroxydecanoyl-[acyl-carrier protein]. (3R)-3-Hydroxydecanoyl-[acyl-carrier protein] + NADP+ <=> 3-Oxodecanoyl-[acp] + NADPH (R04534, EC 1.1.1.100). Catalysed by 3-oxoacyl-[acyl-carrier protein] reductase: CLAM6_08410, fabG, CLAM6_20720, speA_2, CLAM6_27520.
15) (3R)-3-Hydroxydecanoyl-[acyl-carrier protein] <=> trans-Dec-2-enoyl-[acp]. (3R)-3-Hydroxydecanoyl-[acyl-carrier protein] <=> trans-Dec-2-enoyl-[acp] + H2O (R04535, EC 4.2.1.59). Catalysed by 3-hydroxyacyl-[acyl-carrier protein] dehydratase / trans-2-decenoyl-[acyl-carrier protein] isomerase: fabA; 3-hydroxyacyl-[acyl-carrier-protein] dehydratase: fabZ.
16) trans-Dec-2-enoyl-[acp] <=> Decanoyl-[acp]. Decanoyl-[acp] + NAD+ <=> trans-Dec-2-enoyl-[acp] + NADH + H+ (R04961, EC 1.3.1.9). Catalysed by enoyl-[acyl-carrier protein] reductase I: CLAM6_20120; enoyl-[acyl-carrier protein] reductase / trans-2-enoyl-CoA reductase (NAD+): fabV. Alternatively: Decanoyl-[acp] + NADP+ <=> trans-Dec-2-enoyl-[acp] + NADPH + H+ (R04962, EC 1.3.1.10). Catalysed by enoyl-[acyl-carrier protein] reductase I: CLAM6_20120.
17) Decanoyl-[acp] + Malonyl-[acyl-carrier protein] => 3-Oxododecanoyl-[acp]. Decanoyl-[acp] + Malonyl-[acyl-carrier protein] <=> 3-Oxododecanoyl-[acp] + CO2 + Acyl-carrier protein (R04963, EC 2.3.1.179, 2.3.1.41). Catalysed by 3-oxoacyl-[acyl-carrier-protein] synthase I: CLAM6_27500, fabB; 3-oxoacyl-[acyl-carrier-protein] synthase II: fabF_1, fabF_2.
18) 3-Oxododecanoyl-[acp] <=> (3R)-3-Hydroxydodecanoyl-[acyl-carrier protein]. (3R)-3-Hydroxydodecanoyl-[acyl-carrier protein] + NADP+ <=> 3-Oxododecanoyl-[acp] + NADPH + H+ (R04964, EC 1.1.1.100). Catalysed by 3-oxoacyl-[acyl-carrier protein] reductase: CLAM6_08410, fabG, CLAM6_20720, speA_2, CLAM6_27520.
19) (3R)-3-Hydroxydodecanoyl-[acyl-carrier protein] <=> trans-Dodec-2-enoyl-[acp]. (3R)-3-Hydroxydodecanoyl-[acyl-carrier protein] <=> trans-Dodec-2-enoyl-[acp] + H2O (R04965, EC 4.2.1.59). Catalysed by 3-hydroxyacyl-[acyl-carrier protein] dehydratase / trans-2-decenoyl-[acyl-carrier protein] isomerase: fabA; 3-hydroxyacyl-[acyl-carrier-protein] dehydratase: fabZ.
20) trans-Dodec-2-enoyl-[acp] <=> Dodecanoyl-[acyl-carrier protein]. Dodecanoyl-[acyl-carrier protein] + NAD+ <=> trans-Dodec-2-enoyl-[acp] + NADH + H+ (R04724, EC 1.3.1.9). Catalysed by enoyl-[acyl-carrier protein] reductase I: CLAM6_20120; enoyl-[acyl-carrier protein] reductase / trans-2-enoyl-CoA reductase (NAD+): fabV. Alternatively: Dodecanoyl-[acyl-carrier protein] + NADP+ <=> trans-Dodec-2-enoyl-[acp] + NADPH + H+ (R04725, EC 1.3.1.10). Catalysed by enoyl-[acyl-carrier protein] reductase I: CLAM6_20120.
21) Dodecanoyl-[acyl-carrier protein] + Malonyl-[acyl-carrier protein] => 3-Oxotetradecanoyl-[acp]. Dodecanoyl-[acyl-carrier protein] + Malonyl-[acyl-carrier protein] <=> 3-Oxotetradecanoyl-[acp] + CO2 + Acyl-carrier protein (R04726, EC 2.3.1.179, 2.3.1.41). Catalysed by 3-oxoacyl-[acyl-carrier-protein] synthase I: CLAM6_27500, fabB; 3-oxoacyl-[acyl-carrier-protein] synthase II: fabF_1, fabF_2.
22) 3-Oxotetradecanoyl-[acp] <=> (3R)-3-Hydroxytetradecanoyl-[acyl-carrier protein]. (3R)-3-Hydroxytetradecanoyl-[acyl-carrier protein] + NADP+ <=> 3-Oxotetradecanoyl-[acp] + NADPH + H+ (R04566, EC 1.1.1.100). Catalysed by 3-oxoacyl-[acyl-carrier protein] reductase: CLAM6_08410, fabG, CLAM6_20720, speA_2, CLAM6_27520.
23) (3R)-3-Hydroxytetradecanoyl-[acyl-carrier protein] <=> trans-Tetradec-2-enoyl-[acp]. (3R)-3-Hydroxytetradecanoyl-[acyl-carrier protein] <=> trans-Tetradec-2-enoyl-[acp] + H2O (R04568, EC 4.2.1.59). Catalysed by 3-hydroxyacyl-[acyl-carrier protein] dehydratase / trans-2-decenoyl-[acyl-carrier protein] isomerase: fabA; 3-hydroxyacyl-[acyl-carrier-protein] dehydratase: fabZ.
24) trans-Tetradec-2-enoyl-[acp] <=> Tetradecanoyl-[acp]. Tetradecanoyl-[acp] + NAD+ <=> trans-Tetradec-2-enoyl-[acp] + NADH + H+ (R04966, EC 1.3.1.9). Catalysed by enoyl-[acyl-carrier protein] reductase I: CLAM6_20120; enoyl-[acyl-carrier protein] reductase / trans-2-enoyl-CoA reductase (NAD+): fabV. Alternatively: Tetradecanoyl-[acp] + NADP+ <=> trans-Tetradec-2-enoyl-[acp] + NADPH + H+ (R04967, EC 1.3.1.10). Catalysed by enoyl-[acyl-carrier protein] reductase I: CLAM6_20120.
25) Tetradecanoyl-[acp] + Malonyl-[acyl-carrier protein] => 3-Oxohexadecanoyl-[acp]. Tetradecanoyl-[acp] + Malonyl-[acyl-carrier protein] <=> 3-Oxohexadecanoyl-[acp] + CO2 + Acyl-carrier protein (R04968, EC 2.3.1.179, 2.3.1.41). Catalysed by 3-oxoacyl-[acyl-carrier-protein] synthase I: CLAM6_27500, fabB; 3-oxoacyl-[acyl-carrier-protein] synthase II: fabF_1, fabF_2.
26) 3-Oxohexadecanoyl-[acp] <=> (3R)-3-Hydroxypalmitoyl-[acyl-carrier protein]. (3R)-3-Hydroxypalmitoyl-[acyl-carrier protein] + NADP+ <=> 3-Oxohexadecanoyl-[acp] + NADPH + H+ (R04543, EC 1.1.1.100). Catalysed by 3-oxoacyl-[acyl-carrier protein] reductase: CLAM6_08410, fabG, CLAM6_20720, speA_2, CLAM6_27520.
27) (3R)-3-Hydroxypalmitoyl-[acyl-carrier protein] <=> trans-Hexadec-2-enoyl-[acp]. (3R)-3-Hydroxypalmitoyl-[acyl-carrier protein] <=> trans-Hexadec-2-enoyl-[acp] + H2O (R04544, EC 4.2.1.59). Catalysed by 3-hydroxyacyl-[acyl-carrier protein] dehydratase / trans-2-decenoyl-[acyl-carrier protein] isomerase: fabA; 3-hydroxyacyl-[acyl-carrier-protein] dehydratase: fabZ.
28) trans-Hexadec-2-enoyl-[acp] <=> Hexadecanoyl-[acp]. Hexadecanoyl-[acp] + NAD+ <=> trans-Hexadec-2-enoyl-[acp] + NADH + H+ (R04969, EC 1.3.1.9). Catalysed by enoyl-[acyl-carrier protein] reductase I: CLAM6_20120; enoyl-[acyl-carrier protein] reductase / trans-2-enoyl-CoA reductase (NAD+): fabV. Alternatively: Hexadecanoyl-[acp] + NADP+ <=> trans-Hexadec-2-enoyl-[acp] + NADPH + H+ (R04970, EC 1.3.1.10). Catalysed by enoyl-[acyl-carrier protein] reductase I: CLAM6_20120.

Reaction sequence 2 (genes listed for only part of it)
1) Acetyl-CoA <=> Malonyl-CoA. ATP + Acetyl-CoA + HCO3- <=> ADP + Orthophosphate + Malonyl-CoA (R00742, EC 6.4.1.2). Catalysed by acetyl-CoA carboxylase, biotin carboxylase subunit: accC (CLAM6_08090); acetyl-CoA carboxylase carboxyl transferase subunit alpha: accA (CLAM6_31440); acetyl-CoA carboxylase carboxyl transferase subunit beta: accD (CLAM6_10180); acetyl-CoA carboxylase biotin carboxyl carrier protein: CLAM6_08100.
2) Malonyl-CoA => Malonyl-[acyl-carrier protein]. Malonyl-CoA + Acyl-carrier protein <=> CoA + Malonyl-[acyl-carrier protein] (R01626, EC 2.3.1.39). Catalysed by [acyl-carrier-protein] S-malonyltransferase: CLAM6_08910.
3) From the substrate of step 1: Acetyl-CoA => Acetyl-[acyl-carrier protein]. Reaction R01624. No gene is listed for this step.
4) Acetyl-[acyl-carrier protein] + Malonyl-[acyl-carrier protein] => Acetoacetyl-[acp]. Reaction R04355 (CLAM6_27500, fabB, fabF_1, fabF_2), as in step 1 of reaction sequence 1.
  Alternative to steps 3-4: Acetyl-CoA + Malonyl-[acyl-carrier protein] => Acetoacetyl-[acp]. Acetyl-CoA + Malonyl-[acyl-carrier protein] <=> Acetoacetyl-[acp] + CoA + CO2 (R10707, EC 2.3.1.180). Catalysed by acetoacetyl-[acyl-carrier protein] synthase: fabY (CLAM6_30730).

Further reactions
  Hexadecanoic acid => Palmitoyl-CoA. ATP + Hexadecanoic acid + CoA <=> AMP + Palmitoyl-CoA + Diphosphate (R01280, EC 6.2.1.3). Catalysed by long-chain-fatty-acid---CoA ligase: CLAM6_05490, fadD1 (CLAM6_16680).
  Acyl-[acyl-carrier protein] + Malonyl-[acyl-carrier protein] => 3-Oxoacyl-[acyl-carrier protein]. Acyl-[acyl-carrier protein] + Malonyl-[acyl-carrier protein] <=> 3-Oxoacyl-[acyl-carrier protein] + CO2 + Acyl-carrier protein (R02768, EC 2.3.1.179, 2.3.1.41). Catalysed by 3-oxoacyl-[acyl-carrier-protein] synthase I: CLAM6_27500, fabB; 3-oxoacyl-[acyl-carrier-protein] synthase II: fabF_1, fabF_2.
  3-Oxoacyl-[acyl-carrier protein] <=> (3R)-3-Hydroxyacyl-[acyl-carrier protein]. (3R)-3-Hydroxyacyl-[acyl-carrier protein] + NADP+ <=> 3-Oxoacyl-[acyl-carrier protein] + NADPH + H+ (R02767, EC 1.1.1.100). Catalysed by 3-oxoacyl-[acyl-carrier protein] reductase: CLAM6_08410, fabG, CLAM6_20720, speA_2, CLAM6_27520.
  (3R)-3-Hydroxyacyl-[acyl-carrier protein] <=> trans-2,3-Dehydroacyl-[acyl-carrier protein]. (3R)-3-Hydroxyacyl-[acyl-carrier protein] <=> trans-2,3-Dehydroacyl-[acyl-carrier protein] + H2O (R10208, EC 4.2.1.59). Catalysed by 3-hydroxyacyl-[acyl-carrier protein] dehydratase / trans-2-decenoyl-[acyl-carrier protein] isomerase: fabA; 3-hydroxyacyl-[acyl-carrier-protein] dehydratase: fabZ.
  trans-2,3-Dehydroacyl-[acyl-carrier protein] <=> Acyl-[acyl-carrier protein]. Acyl-[acyl-carrier protein] + NAD+ <=> trans-2,3-Dehydroacyl-[acyl-carrier protein] + NADH + H+ (R01403, EC 1.3.1.9). Catalysed by enoyl-[acyl-carrier protein] reductase I: CLAM6_20120; enoyl-[acyl-carrier protein] reductase / trans-2-enoyl-CoA reductase (NAD+): fabV.
  trans-2,3-Dehydroacyl-[acyl-carrier protein] <=> Acyl-[acyl-carrier protein]. Acyl-[acyl-carrier protein] + NADP+ <=> trans-2,3-Dehydroacyl-[acyl-carrier protein] + NADPH + H+ (R01404, EC 1.3.1.10). Catalysed by enoyl-[acyl-carrier protein] reductase I: CLAM6_20120.
  Hexadecanoyl-[acp] + Malonyl-[acyl-carrier protein] => 3-Oxostearoyl-[acp]. Hexadecanoyl-[acp] + Malonyl-[acyl-carrier protein] <=> 3-Oxostearoyl-[acp] + Acyl-carrier protein + CO2 (R07762, EC 2.3.1.179, 2.3.1.41). Catalysed by 3-oxoacyl-[acyl-carrier-protein] synthase I: CLAM6_27500, fabB; 3-oxoacyl-[acyl-carrier-protein] synthase II: fabF_1, fabF_2.
  3-Oxostearoyl-[acp] <=> (3R)-3-Hydroxyoctadecanoyl-[acyl-carrier protein]. 3-Oxostearoyl-[acp] + NADPH + H+ <=> (3R)-3-Hydroxyoctadecanoyl-[acyl-carrier protein] + NADP+ (R07763, EC 1.1.1.100). Catalysed by 3-oxoacyl-[acyl-carrier protein] reductase: CLAM6_08410, fabG, CLAM6_20720, speA_2, CLAM6_27520.
  (3R)-3-Hydroxyoctadecanoyl-[acyl-carrier protein] <=> (2E)-Octadecenoyl-[acp]. (3R)-3-Hydroxyoctadecanoyl-[acyl-carrier protein] <=> (2E)-Octadecenoyl-[acp] + H2O (R07764, EC 2.3.1.-, 4.2.1.-). Catalysed by 3-hydroxyacyl-[acyl-carrier-protein] dehydratase: fabZ.
  (2E)-Octadecenoyl-[acp] <=> Octadecanoyl-[acyl-carrier protein]. (2E)-Octadecenoyl-[acp] + NADH + H+ <=> Octadecanoyl-[acyl-carrier protein] + NAD+ (R07765, EC 1.3.1.9). Catalysed by enoyl-[acyl-carrier protein] reductase I: CLAM6_20120.
  trans-Dec-2-enoyl-[acp] <=> cis-Dec-3-enoyl-[acp] (R07639, EC 5.3.3.14). Catalysed by 3-hydroxyacyl-[acyl-carrier protein] dehydratase / trans-2-decenoyl-[acyl-carrier protein] isomerase: fabA.
  Long-chain fatty acid => Long-chain acyl-CoA. ATP + Long-chain fatty acid + CoA <=> AMP + Diphosphate + Long-chain acyl-CoA (R00390, EC 6.2.1.3). Catalysed by long-chain-fatty-acid---CoA ligase: CLAM6_05490, fadD1.

Other genes on the map
  acpP1 (CLAM6_08930): acyl carrier protein 1 [K02078]
  CLAM6_27380: hypothetical protein [K02078]
  acpP (CLAM6_27390): acyl carrier protein [K02078]

Compounds on the reference map, across all species
Acetyl-CoA; Malonyl-CoA; Palmitoyl-CoA; Acyl-[acyl-carrier protein]; Acyl-carrier protein; Hexadecanoic acid; Malonate; Long-chain fatty acid; 3-Oxoacyl-[acyl-carrier protein]; trans-2,3-Dehydroacyl-[acyl-carrier protein]; (9Z)-Octadecenoic acid; Oleoyl-[acyl-carrier protein]; Malonyl-[acyl-carrier protein]; (3R)-3-Hydroxyacyl-[acyl-carrier protein]; Octadecanoic acid; Decanoic acid; Dodecanoic acid; Long-chain acyl-CoA; Acetyl-[acyl-carrier protein]; Octadecanoyl-[acyl-carrier protein]; cis-Dec-3-enoyl-[acp]; But-2-enoyl-[acyl-carrier protein]; (3R)-3-Hydroxybutanoyl-[acyl-carrier protein]; (3R)-3-Hydroxydecanoyl-[acyl-carrier protein]; (3R)-3-Hydroxyoctanoyl-[acyl-carrier protein]; (3R)-3-Hydroxypalmitoyl-[acyl-carrier protein]; (3R)-3-Hydroxytetradecanoyl-[acyl-carrier protein]; Dodecanoyl-[acyl-carrier protein]; Acetoacetyl-[acp]; Butyryl-[acp]; 3-Oxohexanoyl-[acp]; (3R)-3-Hydroxyhexanoyl-[acyl-carrier protein]; trans-Hex-2-enoyl-[acp]; Hexanoyl-[acp]; 3-Oxooctanoyl-[acp]; trans-Oct-2-enoyl-[acp]; Octanoyl-[acp]; 3-Oxodecanoyl-[acp]; trans-Dec-2-enoyl-[acp]; Decanoyl-[acp]; 3-Oxododecanoyl-[acp]; (3R)-3-Hydroxydodecanoyl-[acyl-carrier protein]; trans-Dodec-2-enoyl-[acp]; 3-Oxotetradecanoyl-[acp]; trans-Tetradec-2-enoyl-[acp]; Tetradecanoyl-[acp]; 3-Oxohexadecanoyl-[acp]; trans-Hexadec-2-enoyl-[acp]; Hexadecanoyl-[acp]; Octanoic acid; Tetradecanoic acid; (9Z)-Hexadecenoic acid; 3-Oxostearoyl-[acp]; (3R)-3-Hydroxyoctadecanoyl-[acyl-carrier protein]; (2E)-Octadecenoyl-[acp]; Hexadecenoyl-[acyl-carrier protein]; Long-chain acyl-[acyl-carrier protein]; n-7 Unsaturated acyl-[acyl-carrier protein]

The pathway described above: Fatty acid biosynthesis - Cobetia sp. AM6
KEGG pathway cobe00061
Class: Metabolism > Lipid metabolism

Modules complete in this genome
  beta-Oxidation, acyl-CoA synthesis (M00086)
  Fatty acid biosynthesis, initiation (M00082)
  Fatty acid biosynthesis, elongation (M00083)

Related pathways
  Citrate cycle (TCA cycle); Fatty acid degradation; beta-Alanine metabolism; Glycerolipid metabolism; Glycerophospholipid metabolism; Pyruvate metabolism; Lipoic acid metabolism
